# Peptidoglycan biosynthesis - Nocardia vulneris
KEGG pathway nvu00550
Organism: Nocardia vulneris (Prokaryotes > Bacteria > Actinomycetota > Nocardia)
Derived from the reference map by orthology, which does not show that the pathway is active here.
Only part of this genome's gene assignments is listed here.
Class: Metabolism > Glycan biosynthesis and metabolism

[Reactions]
  UDP-N-acetyl-alpha-D-glucosamine => UDP-N-acetyl-3-(1-carboxyvinyl)-D-glucosamine. Phosphoenolpyruvate + UDP-N-acetyl-alpha-D-glucosamine <=> UDP-N-acetyl-3-(1-carboxyvinyl)-D-glucosamine + Orthophosphate (R00660, EC 2.5.1.7). Catalysed by UDP-N-acetylglucosamine 1-carboxyvinyltransferase: murA (V7968_13690).
  UDP-N-acetylmuramate => UDP-N-acetylmuramoyl-L-alanine. ATP + UDP-N-acetylmuramate + L-Alanine <=> ADP + Orthophosphate + UDP-N-acetylmuramoyl-L-alanine (R03193, EC 6.3.2.8). Catalysed by UDP-N-acetylmuramate--alanine ligase: murC (V7968_19515).
  UDP-N-acetylmuramoyl-L-alanine => UDP-N-acetylmuramoyl-L-alanyl-D-glutamate. ATP + UDP-N-acetylmuramoyl-L-alanine + D-Glutamate <=> ADP + Orthophosphate + UDP-N-acetylmuramoyl-L-alanyl-D-glutamate (R02783, EC 6.3.2.9). Catalysed by UDP-N-acetylmuramoylalanine--D-glutamate ligase: murD (V7968_19500).
  UDP-N-acetylmuramoyl-L-alanyl-gamma-D-glutamyl-L-lysine + D-Alanyl-D-alanine => UDPMurNAc(oyl-L-Ala-D-gamma-Glu-L-Lys-D-Ala-D-Ala). ATP + UDP-N-acetylmuramoyl-L-alanyl-gamma-D-glutamyl-L-lysine + D-Alanyl-D-alanine <=> ADP + Orthophosphate + UDPMurNAc(oyl-L-Ala-D-gamma-Glu-L-Lys-D-Ala-D-Ala) (R04573, EC 6.3.2.10). Catalysed by UDP-N-acetylmuramoyl-tripeptide--D-alanyl-D-alanine ligase: murF (V7968_19490).
  UDPMurNAc(oyl-L-Ala-D-gamma-Glu-L-Lys-D-Ala-D-Ala) + di-trans,poly-cis-Undecaprenyl phosphate => MurAc(oyl-L-Ala-D-gamma-Glu-L-Lys-D-Ala-D-Ala)-diphospho-undecaprenol. UDPMurNAc(oyl-L-Ala-D-gamma-Glu-L-Lys-D-Ala-D-Ala) + di-trans,poly-cis-Undecaprenyl phosphate <=> UMP + MurAc(oyl-L-Ala-D-gamma-Glu-L-Lys-D-Ala-D-Ala)-diphospho-undecaprenol (R05629, EC 2.7.8.13). Catalysed by phospho-N-acetylmuramoyl-pentapeptide-transferase: mraY (V7968_19495), mraY (V7968_40085).
  MurAc(oyl-L-Ala-D-gamma-Glu-L-Lys-D-Ala-D-Ala)-diphospho-undecaprenol => Undecaprenyl-diphospho-N-acetylmuramoyl-(N-acetylglucosamine)-L-alanyl-gamma-D-glutamyl-L-lysyl-D-alanyl-D-alanine. MurAc(oyl-L-Ala-D-gamma-Glu-L-Lys-D-Ala-D-Ala)-diphospho-undecaprenol + UDP-N-acetyl-alpha-D-glucosamine <=> Undecaprenyl-diphospho-N-acetylmuramoyl-(N-acetylglucosamine)-L-alanyl-gamma-D-glutamyl-L-lysyl-D-alanyl-D-alanine + UDP (R05662, EC 2.4.1.227). Catalysed by UDP-N-acetylglucosamine--N-acetylmuramyl-(pentapeptide) pyrophosphoryl-undecaprenol N-acetylglucosamine transferase: murG (V7968_19510).
  UDP-N-acetylmuramoyl-L-alanyl-gamma-D-glutamyl-meso-2,6-diaminopimelate + D-Alanyl-D-alanine => UDP-N-acetylmuramoyl-L-alanyl-D-glutamyl-6-carboxy-L-lysyl-D-alanyl-D-alanine. ATP + UDP-N-acetylmuramoyl-L-alanyl-gamma-D-glutamyl-meso-2,6-diaminopimelate + D-Alanyl-D-alanine <=> ADP + Orthophosphate + UDP-N-acetylmuramoyl-L-alanyl-D-glutamyl-6-carboxy-L-lysyl-D-alanyl-D-alanine (R04617, EC 6.3.2.10). Catalysed by UDP-N-acetylmuramoyl-tripeptide--D-alanyl-D-alanine ligase: murF.
  UDP-N-acetylmuramoyl-L-alanyl-D-glutamyl-6-carboxy-L-lysyl-D-alanyl-D-alanine + di-trans,poly-cis-Undecaprenyl phosphate => Undecaprenyl-diphospho-N-acetylmuramoyl-L-alanyl-D-glutamyl-meso-2,6-diaminopimeloyl-D-alanyl-D-alanine. UDP-N-acetylmuramoyl-L-alanyl-D-glutamyl-6-carboxy-L-lysyl-D-alanyl-D-alanine + di-trans,poly-cis-Undecaprenyl phosphate <=> UMP + Undecaprenyl-diphospho-N-acetylmuramoyl-L-alanyl-D-glutamyl-meso-2,6-diaminopimeloyl-D-alanyl-D-alanine (R05630, EC 2.7.8.13). Catalysed by phospho-N-acetylmuramoyl-pentapeptide-transferase: mraY.
  Undecaprenyl-diphospho-N-acetylmuramoyl-L-alanyl-D-glutamyl-meso-2,6-diaminopimeloyl-D-alanyl-D-alanine => Undecaprenyl-diphospho-N-acetylmuramoyl-(N-acetylglucosamine)-L-alanyl-D-glutamyl-meso-2,6-diaminopimeloyl-D-alanyl-D-alanine. Undecaprenyl-diphospho-N-acetylmuramoyl-L-alanyl-D-glutamyl-meso-2,6-diaminopimeloyl-D-alanyl-D-alanine + UDP-N-acetyl-alpha-D-glucosamine <=> Undecaprenyl-diphospho-N-acetylmuramoyl-(N-acetylglucosamine)-L-alanyl-D-glutamyl-meso-2,6-diaminopimeloyl-D-alanyl-D-alanine + UDP (R05032, EC 2.4.1.227). Catalysed by UDP-N-acetylglucosamine--N-acetylmuramyl-(pentapeptide) pyrophosphoryl-undecaprenol N-acetylglucosamine transferase: murG.
  di-trans,poly-cis-Undecaprenyl diphosphate => di-trans,poly-cis-Undecaprenyl phosphate. di-trans,poly-cis-Undecaprenyl diphosphate + H2O <=> di-trans,poly-cis-Undecaprenyl phosphate + Orthophosphate (R05627, EC 3.6.1.27). Catalysed by undecaprenyl-diphosphatase: V7968_28785.

[Other genes on the map]
  V7968_19480: penicillin-binding protein 2 [K03587; EC 3.4.16.4]
  V7968_23440: M15 family metallopeptidase [K07260; EC 3.4.17.14]
